Glycine, serine and threonine metabolism - Dactylosporangium fulvum
KEGG pathway dfu00260
Organism: Dactylosporangium fulvum (Prokaryotes > Bacteria > Actinomycetota > Dactylosporangium)
Derived from the reference map by orthology, which does not show that the pathway is active here.
Class: Metabolism > Amino acid metabolism

Serine is derived from 3-phospho-D-glycerate, an intermediate of glycolysis, and glycine is derived from serine. Threonine is an essential amino acid, which animals cannot synthesize. In bacteria and plants, threonine is derived from aspartate.

## Threonine biosynthesis, aspartate => homoserine => threonine (module M00018, complete in this genome)
(1) L-Aspartate => 4-Phospho-L-aspartate. ATP + L-Aspartate <=> ADP + 4-Phospho-L-aspartate (R00480, EC 2.7.2.4). Catalysed by aspartate kinase: Dfulv_45755.
(2) 4-Phospho-L-aspartate => L-Aspartate 4-semialdehyde. L-Aspartate 4-semialdehyde + Orthophosphate + NADP+ <=> 4-Phospho-L-aspartate + NADPH + H+ (R02291, EC 1.2.1.11). Catalysed by aspartate-semialdehyde dehydrogenase: Dfulv_39505, Dfulv_45750.
(3) L-Aspartate 4-semialdehyde <=> L-Homoserine. L-Homoserine + NAD+ <=> L-Aspartate 4-semialdehyde + NADH + H+ (R01773, EC 1.1.1.3). Catalysed by homoserine dehydrogenase: Dfulv_06665. Alternatively: L-Homoserine + NADP+ <=> L-Aspartate 4-semialdehyde + NADPH + H+ (R01775, EC 1.1.1.3). Catalysed by homoserine dehydrogenase: Dfulv_06665.
(4) L-Homoserine => O-Phospho-L-homoserine. ATP + L-Homoserine <=> ADP + O-Phospho-L-homoserine (R01771, EC 2.7.1.39). Catalysed by homoserine kinase: thrB (Dfulv_06690).
(5) O-Phospho-L-homoserine => L-Threonine. O-Phospho-L-homoserine + H2O <=> L-Threonine + Orthophosphate (R01466, EC 4.2.3.1). Catalysed by threonine synthase: thrC (Dfulv_03270), thrC (Dfulv_06670), thrC (Dfulv_32765).

## Glycine cleavage system (module M00621, complete in this genome)
(1) Glycine + Lipoylprotein <=> [Protein]-S8-aminomethyldihydrolipoyllysine + CO2 (R03425, EC 1.4.4.2). Catalysed by glycine cleavage system P protein (glycine dehydrogenase): gcvP (Dfulv_18760), gcvP (Dfulv_20215).
(2) [Protein]-S8-aminomethyldihydrolipoyllysine + Tetrahydrofolate <=> Dihydrolipoylprotein + 5,10-Methylenetetrahydrofolate + Ammonia (R04125, EC 2.1.2.10). Catalysed by glycine cleavage system T protein (aminomethyltransferase): gcvT (Dfulv_20210), gcvT (Dfulv_39675).
(3) Dihydrolipoylprotein => Lipoylprotein. Dihydrolipoylprotein + NAD+ <=> Lipoylprotein + NADH + H+ (R03815, EC 1.8.1.4). Catalysed by dihydrolipoyl dehydrogenase: lpdA (Dfulv_39260), lpdA (Dfulv_39690).
(4) From the substrate of step 2: Glycine + Tetrahydrofolate => Ammonia + 5,10-Methylenetetrahydrofolate. Glycine + Tetrahydrofolate + NAD+ <=> 5,10-Methylenetetrahydrofolate + Ammonia + CO2 + NADH + H+ (R01221, EC 1.4.1.27). Catalysed by glycine cleavage system P protein (glycine dehydrogenase): gcvP; dihydrolipoyl dehydrogenase: lpdA; glycine cleavage system T protein (aminomethyltransferase): gcvT; glycine cleavage system H protein: gcvH (Dfulv_18720), gcvH (Dfulv_20205).

## Cysteine biosynthesis, homocysteine + serine => cysteine (module M00338, complete in this genome)
(1) L-Serine + L-Homocysteine => L-Cystathionine. L-Serine + L-Homocysteine <=> L-Cystathionine + H2O (R01290, EC 4.2.1.22). Catalysed by cystathionine beta-synthase: Dfulv_21430, Dfulv_43655.
(2) L-Cystathionine <=> L-Cysteine. L-Cystathionine + H2O <=> L-Cysteine + Ammonia + 2-Oxobutanoate (R01001, EC 4.4.1.1). Catalysed by cystathionine gamma-lyase: Dfulv_07545, Dfulv_25735.

## Betaine degradation, bacteria, betaine => pyruvate (module M00975, partly present)
(1) Betaine => N,N-Dimethylglycine. Reaction R13016. No gene is listed for this step.
(2) N,N-Dimethylglycine => Sarcosine. Reaction R01564 or R01565 or R13028. No gene is listed for this step.
(3) Sarcosine => Glycine. Sarcosine + H2O + Oxygen <=> Glycine + Formaldehyde + Hydrogen peroxide (R00610, EC 1.5.3.1). Catalysed by sarcosine oxidase: Dfulv_20460.
(4) Glycine <=> L-Serine. 5,10-Methylenetetrahydrofolate + Glycine + H2O <=> Tetrahydrofolate + L-Serine (R00945, EC 2.1.2.1). Catalysed by glycine hydroxymethyltransferase: Dfulv_06760, Dfulv_07305, Dfulv_18330, Dfulv_20200, Dfulv_31775, Dfulv_33805.
(5) L-Serine => Pyruvate. L-Serine <=> Pyruvate + Ammonia (R00220, EC 4.3.1.17, 4.3.1.19). Catalysed by L-serine dehydratase: Dfulv_20190; threonine dehydratase: Dfulv_10510, Dfulv_17595, ilvA (Dfulv_43535), Dfulv_46855.

## Serine biosynthesis, glycerate-3P => serine (module M00020, partly present)
(1) 3-Phospho-D-glycerate <=> 3-Phosphonooxypyruvate. 3-Phospho-D-glycerate + NAD+ <=> 3-Phosphonooxypyruvate + NADH + H+ (R01513, EC 1.1.1.95). Catalysed by D-3-phosphoglycerate dehydrogenase / 2-oxoglutarate reductase: serA (Dfulv_07335), serA (Dfulv_19055), Dfulv_22605, Dfulv_22675, Dfulv_31360, Dfulv_32005, Dfulv_32805.
(2) 3-Phosphonooxypyruvate <=> O-Phospho-L-serine. O-Phospho-L-serine + 2-Oxoglutarate <=> 3-Phosphonooxypyruvate + L-Glutamate (R04173, EC 2.6.1.52). Catalysed by phosphoserine aminotransferase: serC (Dfulv_45640).
(3) O-Phospho-L-serine => L-Serine. Reaction R00582. No gene is listed for this step.

## Further reactions
  Betaine aldehyde => Betaine. Betaine aldehyde + NAD+ + H2O <=> Betaine + NADH + 2 H+ (R02565, EC 1.2.1.8). Catalysed by betaine-aldehyde dehydrogenase: Dfulv_43215.
  Betaine aldehyde => Betaine. Betaine aldehyde + NADP+ + H2O <=> Betaine + NADPH + 2 H+ (R02566, EC 1.2.1.8). Catalysed by betaine-aldehyde dehydrogenase: Dfulv_43215.
  L-2,4-Diaminobutanoate => 1,3-Diaminopropane. L-2,4-Diaminobutanoate <=> 1,3-Diaminopropane + CO2 (R07650, EC 4.1.1.86). Catalysed by L-2,4-diaminobutyrate decarboxylase: Dfulv_32650, Dfulv_43395.
  L-Threonine <=> Glycine. L-Threonine <=> Glycine + Acetaldehyde (R00751, EC 4.1.2.48). Catalysed by threonine aldolase: Dfulv_39245.
  Glycine => Glyoxylate. Glycine + H2O + Oxygen <=> Glyoxylate + Ammonia + Hydrogen peroxide (R00366, EC 1.4.3.3). Catalysed by D-amino-acid oxidase: Dfulv_00805, Dfulv_07435.
  Glycine => Guanidinoacetate. L-Arginine + Glycine <=> L-Ornithine + Guanidinoacetate (R00565, EC 2.1.4.1). Catalysed by glycine amidinotransferase: Dfulv_34140.
  Glycine <=> L-Allothreonine. L-Allothreonine <=> Glycine + Acetaldehyde (R06171, EC 4.1.2.48). Catalysed by threonine aldolase: Dfulv_39245.
  L-Threonine => 2-Oxobutanoate. L-Threonine <=> 2-Oxobutanoate + Ammonia (R00996, EC 4.3.1.19). Catalysed by threonine dehydratase: Dfulv_10510, Dfulv_17595, ilvA, Dfulv_46855.
  L-Serine => L-Cysteine. L-Serine + Hydrogen sulfide <=> L-Cysteine + H2O (R00891, EC 4.2.1.22). Catalysed by cystathionine beta-synthase: Dfulv_21430, Dfulv_43655.
  L-Serine => L-Tryptophan. L-Serine + Indoleglycerol phosphate <=> L-Tryptophan + D-Glyceraldehyde 3-phosphate + H2O (R02722, EC 4.2.1.20). Catalysed by tryptophan synthase alpha chain: trpA (Dfulv_38665), trpA (Dfulv_43490); tryptophan synthase beta chain: trpB (Dfulv_38670), trpB (Dfulv_43485); tryptophan synthase beta chain: Dfulv_19945.
  D-Glycerate => 2-Phospho-D-glycerate. D-Glycerate + ATP <=> 2-Phospho-D-glycerate + ADP (R08572, EC 2.7.1.165). Catalysed by glycerate 2-kinase: Dfulv_21125, Dfulv_39620.
  2-Phospho-D-glycerate <=> 3-Phospho-D-glycerate (R01518, EC 5.4.2.11). Catalysed by 2,3-bisphosphoglycerate-dependent phosphoglycerate mutase: Dfulv_04110.

## Modules complete in this genome
  Cysteine biosynthesis, homocysteine + serine => cysteine (M00338)
  Threonine biosynthesis, aspartate => homoserine => threonine (M00018)
  Glycine cleavage system (M00621)
